(R)-pantothenate biosynthesis in Streptomyces vinaceus

Class: Cofactor biosynthesis. Proteins placed by automatic annotation (unreviewed entries).

Sub-pathway: (R)-pantoate from 3-methyl-2-oxobutanoate
Step 1 of 2: 3-methyl-2-oxobutanoate hydroxymethyltransferase (EC 2.1.2.11). Genes: panB (CP980_23570, A0A5J6JD61)
  (6R)-5,10-methylene-5,6,7,8-tetrahydrofolate + 3-methyl-2-oxobutanoate + H2O = 2-dehydropantoate + (6S)-5,6,7,8-tetrahydrofolate [RHEA:11824]

Sub-pathway: beta-alanine from L-aspartate
Step 1 of 1: aspartate 1-decarboxylase (EC 4.1.1.11). Genes: panD (CP980_05345, A0A5J6J0U0)
  L-aspartate + H(+) = beta-alanine + CO2 [RHEA:19497]

Sub-pathway: (R)-pantothenate from (R)-pantoate and beta-alanine
Step 1 of 1: pantoate--beta-alanine ligase (AMP-forming) (EC 6.3.2.1). Genes: panC (CP980_15275, A0A5J6JIP6)
  (R)-pantoate + beta-alanine + ATP = (R)-pantothenate + AMP + diphosphate + H(+) [RHEA:10912]
